One subsystem of phaeogem Pleurocladia lacustris, a genome-scale metabolic model of Pleurocladia lacustris: 3 reactions and 8 genes.

1. Trimethylaminoacetate:L-homosysteine S-methyltransferase
   L-homocysteine + glycine betaine → L-methionine + N,N-dimethylglycine  (cytosol)
   Genes: P_lacustris_contig357_9390_1

2. 5-Methyltetrahydrofolate:L-homocysteine S-methyltransferase
   a 5-methyltetrahydrofolate + L-homocysteine → L-methionine + a tetrahydrofolate  (cytosol)
   Genes: (P_lacustris_contig911_15575_1) or (P_lacustris_contig246_7400_1 and P_lacustris_contig246_7401_1 and P_lacustris_contig246_7399_1)

3. Homocysteine Methyltransferase
   S-methyl-L-methionine + L-homocysteine → H+ + 2 L-methionine  (cytosol)
   Genes: (P_lacustris_contig544_11876_1 and P_lacustris_contig1651_4173_1) or (P_lacustris_contig357_9390_1) or (P_lacustris_contig1651_4173_1) or (P_lacustris_contig544_11876_1) or (P_lacustris_contig442_10570_1)

Subsystem: L-methionine salvage from L-homocysteine